A KEGG organism pathway
Organism: Azospirillum lipoferum (Prokaryotes > Bacteria > Alphaproteobacteria > Azospirillum)
Derived from the reference map by orthology, which does not show that the pathway is active here.

Reactions
3-[(3aS,4S,5R,7aS)-5-Hydroxy-7a-methyl-1-oxooctahydro-1H-inden-4-yl]-3-oxopropanoyl-CoA => Acetyl-CoA + (3aS,4S,5R,7aS)-5-Hydroxy-7a-methyl-1-oxooctahydro-1H-indene-4-carboxyl-CoA. 3-[(3aS,4S,5R,7aS)-5-Hydroxy-7a-methyl-1-oxooctahydro-1H-inden-4-yl]-3-oxopropanoyl-CoA + CoA <=> (3aS,4S,5R,7aS)-5-Hydroxy-7a-methyl-1-oxooctahydro-1H-indene-4-carboxyl-CoA + Acetyl-CoA (R13479, EC 2.3.1.16). Catalysed by acetyl-CoA acyltransferase: phbA1 (AZOLI_p30357).
9-Carboxy-6-methyl-3,7-dioxononanoyl-CoA => Acetyl-CoA + 7-Carboxy-4-methyl-5-oxoheptanoyl-CoA. 9-Carboxy-6-methyl-3,7-dioxononanoyl-CoA + CoA <=> 7-Carboxy-4-methyl-5-oxoheptanoyl-CoA + Acetyl-CoA (R13483, EC 2.3.1.16). Catalysed by acetyl-CoA acyltransferase: phbA1.
(25R)-3-Oxocholest-4-en-26-oyl-CoA <=> (25S)-3-Oxocholest-4-en-26-oyl-CoA (R13462, EC 5.1.99.4). Catalysed by alpha-methylacyl-CoA racemase: AZOLI_0622.
3,24-Dioxocholest-4-en-26-oyl-CoA => Propanoyl-CoA + 3-Oxochol-4-en-24-oyl-CoA. 3,24-Dioxocholest-4-en-26-oyl-CoA + CoA <=> 3-Oxochol-4-en-24-oyl-CoA + Propanoyl-CoA (R13467, EC 2.3.1.16). Catalysed by acetyl-CoA acyltransferase: phbA1.
3,22-Dioxochol-4-en-24-oyl-CoA => Acetyl-CoA + 3-Oxopregnene-20-carboxyl-CoA. 3,22-Dioxochol-4-en-24-oyl-CoA + CoA <=> 3-Oxopregnene-20-carboxyl-CoA + Acetyl-CoA (R13471, EC 2.3.1.16). Catalysed by acetyl-CoA acyltransferase: phbA1.

This pathway is Steroid degradation - Azospirillum lipoferum.
KEGG pathway ali00984
Class: Metabolism > Xenobiotics biodegradation and metabolism
